Bacteroides uniformis BFG-227
=============================

Carbohydrate-active enzymes of this genome, by CAZy family (locus or protein name [GenBank protein]).
Taxonomy ID: 820
Lineage: cellular organisms; Bacteria; Pseudomonadati; FCB group; Bacteroidota/Chlorobiota group; Bacteroidota; Bacteroidia; Bacteroidales; Bacteroidaceae; Bacteroides
Glycoside Hydrolases (GH) in 153 proteins; GlycosylTransferases (GT) in 69 proteins; Polysaccharide Lyases (PL) in 8 proteins; Carbohydrate Esterases (CE) in 7 proteins; Carbohydrate-Binding Modules (CBM) in 18 proteins

GH2 (12): NXX72_00590 [UVS17531.1]; NXX72_18830 [UVS17280.1]; NXX72_02345 [UVS17838.1]; NXX72_02390 [UVS17847.1]; NXX72_07045 [UVS19125.1]; NXX72_00595 [UVS17532.1]; NXX72_02745 [UVS17911.1]; NXX72_01270 [UVS17647.1]; NXX72_00165 [UVS17457.1]; NXX72_04750 [UVS18268.1]; NXX72_02380 [UVS17845.1]; NXX72_05685 [UVS18441.1]
GH2+CBM32 (1): NXX72_04590 [UVS18238.1]
GH2+CBMnc (1): NXX72_04975 [UVS18310.1]
GH3 (17): NXX72_07870 [UVS19132.1]; NXX72_01305 [UVS17654.1]; NXX72_17395 (BglX) [UVS17028.1]; NXX72_10460 (BglX) [UVS15774.1]; NXX72_05690 [UVS18442.1]; NXX72_04950 [UVS18305.1]; NXX72_18550 [UVS17227.1]; NXX72_05435 [UVS18399.1]; NXX72_05415 [UVS18395.1]; NXX72_02265 [UVS17823.1]; NXX72_00605 [UVS17534.1]; NXX72_04655 [UVS18250.1]; NXX72_01300 [UVS17653.1]; NXX72_17400 [UVS17029.1]; NXX72_02465 (BglX) [UVS17861.1]; NXX72_02980 (BglX) [UVS17955.1]; NXX72_05440 [UVS18400.1]
GH5 (6): NXX72_04945 [UVS18304.1]; NXX72_01255 [UVS17644.1]; NXX72_02370 [UVS17843.1]; NXX72_01250 [UVS17643.1]; NXX72_05670 [UVS18438.1]; NXX72_07835 [UVS18831.1]
GH9 (1): NXX72_03960 [UVS18124.1]
GH9+CEnc (1): NXX72_09255 [UVS19079.1]
GH13 (4): NXX72_10535 [UVS15789.1]; NXX72_13850 [UVS16390.1]; NXX72_09890 (PulA) [UVS15673.1]; NXX72_19050 [UVS17318.1]
GH15 (1): NXX72_14060 [UVS16428.1]
GH16 (1): NXX72_10450 [UVS15773.1]
GH18 (3): NXX72_19145 [UVS17334.1]; NXX72_08460 [UVS18939.1]; NXX72_17235 [UVS17000.1]
GH20 (3): NXX72_09660 [UVS15631.1]; NXX72_00375 [UVS17492.1]; NXX72_06260 (fragment) [UVS18550.1]
GH23 (2): NXX72_10090 [UVS15705.1]; NXX72_18280 [UVS17178.1]
GH23+CBM50 (1): NXX72_07290 [UVS18731.1]
GH24 (3): NXX72_09010 [UVS19037.1]; NXX72_02070 [UVS17789.1]; NXX72_14160 [UVS16444.1]
GH25 (1): NXX72_10865 [UVS15850.1]
GH26+CBM112+GH26 (1): NXX72_01225 [UVS17638.1]
GH27 (1): NXX72_08165 [UVS18887.1]
GH29 (2): NXX72_09200 [UVS19068.1]; NXX72_02395 [UVS17848.1]
GH30 (2): NXX72_01015 [UVS17600.1]; NXX72_07040 [UVS18689.1]
GH31 (7): NXX72_14905 [UVS16575.1]; NXX72_04660 [UVS18251.1]; NXX72_17515 [UVS17045.1]; NXX72_18890 [UVS17291.1]; NXX72_02400 [UVS17849.1]; NXX72_05680 [UVS18440.1]; NXX72_03950 [UVS18122.1]
GH32 (3): NXX72_09335 [UVS15570.1]; NXX72_09315 [UVS15567.1]; NXX72_09320 [UVS15568.1]
GH33 (1): NXX72_13020 [UVS16233.1]
GH36 (1): NXX72_11665 [UVS15992.1]
GH38 (1): NXX72_04605 [UVS18240.1]
GH42 (1): NXX72_02385 [UVS17846.1]
GH43 (10): NXX72_04770 [UVS18271.1]; NXX72_11215 (fragment) [UVS15914.1]; NXX72_02935 [UVS17947.1]; NXX72_11210 (fragment) [UVS15913.1]; NXX72_04785 [UVS18274.1]; NXX72_02340 [UVS17837.1]; NXX72_04775 [UVS18272.1]; NXX72_04780 [UVS18273.1]; NXX72_04685 [UVS18255.1]; NXX72_00125 [UVS17449.1]
GH43+CBM6 (1): NXX72_02410 (fragment) [UVS17851.1]
GH43+CBM91 (1): NXX72_05665 [UVS18437.1]
GH43+GH43 (1): NXX72_00195 [UVS17460.1]
GH51 (2): NXX72_00170 [UVS17458.1]; NXX72_10980 [UVS15872.1]
GH53 (1): NXX72_09740 [UVS15647.1]
GH55 (2): NXX72_18665 [UVS17249.1]; NXX72_18670 [UVS17250.1]
GH57 (1): NXX72_08350 [UVS18918.1]
GH63 (2): NXX72_02750 [UVS17912.1]; NXX72_00385 [UVS17494.1]
GH65 (1): NXX72_09725 [UVS15644.1]
GH66 (1): NXX72_14910 [UVS16576.1]
GH73 (1): NXX72_16575 [UVS16883.1]
GH73+CBM50 (1): NXX72_15660 [UVS16712.1]
GH76 (2): NXX72_04615 [UVS18242.1]; NXX72_04640 [UVS18247.1]
GH78 (2): NXX72_04650 [UVS18249.1]; NXX72_04790 [UVS18275.1]
GH84 (1): NXX72_18960 [UVS17303.1]
GH88 (2): NXX72_05120 [UVS18338.1]; NXX72_03150 [UVS17983.1]
GH92 (5): NXX72_08420 [UVS18932.1]; NXX72_04645 [UVS18248.1]; NXX72_08465 [UVS18940.1]; NXX72_08435 [UVS19141.1]; NXX72_00400 [UVS17497.1]
GH94 (1): NXX72_01275 [UVS17648.1]
GH95 (1): NXX72_05695 [UVS18443.1]
GH97 (9): NXX72_10485 [UVS15779.1]; NXX72_00190 [UVS17459.1]; NXX72_08170 [UVS18888.1]; NXX72_19205 [UVS17345.1]; NXX72_04600 [UVS18239.1]; NXX72_19045 [UVS17317.1]; NXX72_00585 [UVS17530.1]; NXX72_02375 [UVS17844.1]; NXX72_01285 [UVS17650.1]
GH105 (1): NXX72_00200 [UVS17461.1]
GH108 (1): NXX72_13695 [UVS16360.1]
GH109 (1): NXX72_00680 [UVS17546.1]
GH125 (3): NXX72_04620 [UVS18243.1]; NXX72_02605 [UVS19099.1]; NXX72_00380 [UVS17493.1]
GH130 (2): NXX72_01155 [UVS17626.1]; NXX72_08475 [UVS18942.1]
GH133 (1): NXX72_08340 [UVS18916.1]
GH144 (3): NXX72_02950 [UVS17950.1]; NXX72_02475 [UVS17863.1]; NXX72_02955 [UVS17951.1]
GH171 (1): NXX72_02225 [UVS17815.1]
GH172 (5): NXX72_09325 [UVS19147.1]; NXX72_03405 [UVS18027.1]; NXX72_04440 [UVS18209.1]; NXX72_03365 [UVS18021.1]; NXX72_04495 [UVS18219.1]
GH182 (1): NXX72_04795 [UVS18276.1]
GH183 (1): NXX72_04460 [UVS18213.1]
GT1 (1): NXX72_13065 [UVS16242.1]
GT2 (22): NXX72_15345 [UVS16658.1]; NXX72_15330 [UVS16655.1]; NXX72_15335 [UVS16656.1]; NXX72_05215 [UVS18355.1]; NXX72_05285 (fragment) [UVS18369.1]; NXX72_03495 [UVS18043.1]; NXX72_10770 [UVS15832.1]; NXX72_12665 [UVS16168.1]; NXX72_00035 [UVS17432.1]; NXX72_15315 (fragment) [UVS16652.1]; NXX72_09535 [UVS15608.1]; NXX72_05255 [UVS18363.1]; NXX72_11365 (fragment) [UVS15940.1]; NXX72_19640 [UVS17418.1]; NXX72_09490 [UVS15599.1]; NXX72_01565 [UVS17699.1]; NXX72_13120 (fragment) [UVS16251.1]; NXX72_02205 [UVS17811.1]; NXX72_10415 [UVS15768.1]; NXX72_16175 [UVS16808.1]; NXX72_15305 [UVS16650.1]; NXX72_05265 [UVS18365.1]
GT3 (1): NXX72_15435 [UVS16674.1]
GT4 (21): NXX72_08345 [UVS18917.1]; NXX72_15045 [UVS16603.1]; NXX72_05280 [UVS18368.1]; NXX72_11330 [UVS15933.1]; NXX72_15910 [UVS16758.1]; NXX72_15050 [UVS16604.1]; NXX72_15875 [UVS16751.1]; NXX72_09505 [UVS15602.1]; NXX72_11350 [UVS15937.1]; NXX72_11335 [UVS15934.1]; NXX72_15055 [UVS16605.1]; NXX72_15880 [UVS16752.1]; NXX72_12660 [UVS16167.1]; NXX72_11360 [UVS15939.1]; NXX72_03490 [UVS18042.1]; NXX72_13145 [UVS16256.1]; NXX72_15325 [UVS16654.1]; NXX72_15240 [UVS16637.1]; NXX72_13180 [UVS16263.1]; NXX72_13150 [UVS16257.1]; NXX72_11915 [UVS16034.1]
GT5 (1): NXX72_08360 (fragment) [UVS18920.1]
GT9 (1): NXX72_05220 [UVS18356.1]
GT11 (1): NXX72_05290 [UVS18370.1]
GT14 (2): NXX72_03470 [UVS18038.1]; NXX72_16115 [UVS16796.1]
GT19 (1): NXX72_07325 (LpxB) [UVS18738.1]
GT26 (1): NXX72_09470 [UVS15597.1]
GT28 (1): NXX72_02650 (MurG) [UVS17893.1]
GT30 (1): NXX72_05895 [UVS18481.1]
GT35 (1): NXX72_15430 [UVS16673.1]
GT51 (2): NXX72_13385 [UVS16300.1]; NXX72_11625 (MtgA) [UVS15987.1]
GT119 (2): NXX72_06555 (RodA) [UVS18603.1]; NXX72_02645 [UVS17892.1]
GT122 (1): NXX72_12640 [UVS16163.1]
GT135 (1): NXX72_15060 (WzY) [UVS16606.1]
GTnc (8): NXX72_15565 [UVS16694.1]; NXX72_05270 [UVS18366.1]; NXX72_12530 (PseG) [UVS16144.1]; NXX72_12105 [UVS16070.1]; NXX72_15235 [UVS16636.1]; NXX72_15245 [UVS16638.1]; NXX72_16120 [UVS16797.1]; NXX72_16130 [UVS16799.1]
PL8 (2): NXX72_05035 [UVS18322.1]; NXX72_05045 [UVS18324.1]
PL12 (1): NXX72_03145 [UVS17982.1]
PL13 (1): NXX72_03200 [UVS19106.1]
PL15 (1): NXX72_03120 [UVS19104.1]
PL37 (1): NXX72_03190 [UVS17989.1]
PL38+GH88 (1): NXX72_04970 [UVS18309.1]
PL42 (1): NXX72_00205 [UVS17462.1]
CE4 (1): NXX72_04000 [UVS18131.1]
CE7 (2): NXX72_01260 [UVS17645.1]; NXX72_00580 [UVS19217.1]
CE20 (2): NXX72_08115 [UVS18878.1]; NXX72_03980 [UVS18128.1]
CE20+GH43 (1): NXX72_02405 (fragment) [UVS17850.1]
CBM20+CBM20+GH77 (1): NXX72_00020 [UVS17429.1]
CBM32+CBM32+CBM32+GHnc (1): NXX72_03360 [UVS18020.1]
CBM38+GH32 (1): NXX72_09330 [UVS15569.1]
CBM50 (2): NXX72_00505 [UVS17516.1]; NXX72_14745 [UVS16547.1]
CBM50+CBM50+CBM50 (1): NXX72_12450 [UVS16129.1]
CBM51+GH27 (1): NXX72_08155 [UVS19137.1]
CBM62 (1): NXX72_07720 [UVS18809.1]
CBM98+CBM48+GH13 (1): NXX72_09785 [UVS15655.1]
CBMnc (1): NXX72_07715 [UVS18808.1]